Organism: Streptomyces pluripotens. Proteins placed by automatic annotation (unreviewed entries).

Other members. Genes: LK07_20775 (A0A221P907)

Pathway: protein glycosylation (protein modification) in Streptomyces pluripotens.
